Cd82
Organism: Mus musculus (translated from human by orthology)
Identifier: P40237
Protein name: CD82 antigen

Regulation collected from pathway and interaction resources:
- H2-Ea acts on Cd82 [Cellinker, HPRD, SPIKE; PMID 21428930, 8119731, 9759843, 16189514]
- Erbb3 (Receptor tyrosine-protein kinase erbB-3) acts on Cd82 [HPRD, PhosphoPoint, SPIKE; PMID 14576349, 16189514]
- Itga4 acts on Cd82 [Cellinker, HPRD; PMID 21428930, 8757325]
- Itga6 (Integrin alpha-6) acts on Cd82 [Cellinker, HPRD; PMID 21428930, 8757325]
- Itgb2 inhibits Cd82 [HPRD, SPIKE, Wang; PMID 10602019, 16189514]
- Egfr (Epidermal growth factor receptor) acts on Cd82 [HPRD, PhosphoPoint; PMID 10985391]
- Erbb2 (Receptor tyrosine-protein kinase erbB-2) acts on Cd82 [HPRD, PhosphoPoint; PMID 14576349]
- Ggt1 (Glutathione hydrolase 1 proenzyme) acts on Cd82 [Cellinker; PMID 21428930]
- H2-Eb1 acts on Cd82 [Cellinker; PMID 8119731]
- Hbegf (Proheparin-binding EGF-like growth factor) acts on Cd82 [CellTalkDB, Cellinker, EMBRACE, Fantom5, HPRD, Ramilowski2015, connectomeDB2020, iTALK; PMID 10749879]
- Met acts on Cd82 [Cellinker; PMID 28536399]
- Ms4a1 (B-lymphocyte antigen CD20) acts on Cd82 [Cellinker; PMID 21428930]
- Tp53 (Cellular tumor antigen p53) activates Cd82 [SPIKE, Wang; PMID 18431400]
- Signalling regulators without a cited paper, each activates Cd82: Apbb1, Esr1 [Wang]
- Signalling regulators without a cited paper, each acts on Cd82: Map3k1 [PhosphoPoint]
- Tp53 (Cellular tumor antigen p53) induces transcription of Cd82 [ARACNe-GTEx, DoRothEA-A, DoRothEA-reviews, ExTRI, HOCOMOCO, HTRI, HTRIdb, KEGG, RegNetwork, TRED, TRRUST, DoRothEA confidence A; PMID 10828889, 11895916, 12474542, 12527206, 12806379, 15580298, 9736732]
- Ar (Androgen receptor) induces transcription of Cd82 [ExTRI, HTRIdb; PMID 11884637, 20610535]
- Jun (Transcription factor Jun) induces transcription of Cd82 [GEREDB, TFactS, TRRD, TRRUST, DoRothEA confidence A; PMID 10913345, 15580298]
- Junb (Transcription factor JunB) induces transcription of Cd82 [ExTRI, TRRUST, DoRothEA confidence D; PMID 15580298, 21454613]
- Atf3 (Cyclic AMP-dependent transcription factor ATF-3) induces transcription of Cd82 [ExTRI, TRRUST, DoRothEA confidence D; PMID 21454613]
- Hdac1 (Histone deacetylase 1) represses transcription of Cd82 [TRRUST; PMID 19182791]
- Binding partners, no direction known: Canx [HPRD, SPIKE; PMID 11350933, 16189514]; Cd19 [HPRD, Lit-BM-17; PMID 9804823, 25241761, 7636191]; Cd4 [HPRD, SPIKE; PMID 7636191, 16189514]; H2-DMb1 [HPRD, SPIKE; PMID 9759843, 16189514]; H2-DMb2 [HPRD, SPIKE; PMID 9759843, 16189514]; Itgb1 [HPRD, SPIKE; PMID 8757325, 16189514]; Nup88 [HPRD, SPIKE; PMID 16169070]; Vangl1 [HPRD, Lit-BM-17, SPIKE; PMID 15205336, 17145710]